RNA processing > RNA surveillance > exosome complex > associated co-factor activities > SUPERKILLER (SKI) regulation complex > associated EXO9 interaction GTPase (SKI7)
Brassica rapa, MapMan bin assignment (PLAZA 5.0)

Identifier: 16.4.1.2.6.4
Parent bin: RNA processing > RNA surveillance > exosome complex > associated co-factor activities > SUPERKILLER (SKI) regulation complex

Genes assigned to this bin (2):
- BraA02t05040Z
- BraA03t09807Z
